MapMan bin: Amino acid metabolism > biosynthesis > aspartate family > aspartate-derived amino acids > methionine
Species: Gossypium hirsutum
Database: MapMan bin assignment (PLAZA 5.0)
Identifier: 4.1.2.2.6
Parent bin: Amino acid metabolism > biosynthesis > aspartate family > aspartate-derived amino acids
Child terms with annotated genes: Amino acid metabolism > biosynthesis > aspartate family > aspartate-derived amino acids > methionine > transsulfuration pathway (6); Amino acid metabolism > biosynthesis > aspartate family > aspartate-derived amino acids > methionine > L-homocysteine S-methyltransferase activities (12); Amino acid metabolism > biosynthesis > aspartate family > aspartate-derived amino acids > methionine > S-methylmethionine cycle (11); Amino acid metabolism > biosynthesis > aspartate family > aspartate-derived amino acids > methionine > salvage pathway (19)

Amino acid metabolism > biosynthesis > aspartate family > aspartate-derived amino acids > methionine > transsulfuration pathway (6):
Gohir.D04G046900 Gohir.D11G323500 Gohir.D07G212300 Gohir.A07G206200 Gohir.A05G368400 Gohir.A11G308100

Amino acid metabolism > biosynthesis > aspartate family > aspartate-derived amino acids > methionine > L-homocysteine S-methyltransferase activities (12):
Gohir.A07G114900 Gohir.A08G219500 Gohir.A11G231900 Gohir.A11G300000 Gohir.A13G097500 Gohir.A13G164600 Gohir.D07G119200 Gohir.D08G236300 Gohir.D11G243100 Gohir.D11G314900 Gohir.D13G102200 Gohir.D13G167400

Amino acid metabolism > biosynthesis > aspartate family > aspartate-derived amino acids > methionine > S-methylmethionine cycle (11):
- Gohir.A05G109500
- Gohir.A03G146600
- Gohir.D02G040200
- Gohir.A02G033600
- Gohir.D08G073600
- Gohir.D05G109900
- Gohir.D02G169700
- Gohir.D06G122900
- Gohir.A08G065100
- Gohir.A05G109600
- Gohir.A06G115700

Amino acid metabolism > biosynthesis > aspartate family > aspartate-derived amino acids > methionine > salvage pathway (19):
Gohir.A01G063000, Gohir.A02G034200, Gohir.A02G098700, Gohir.A03G202800, Gohir.A07G015300, Gohir.A09G218900, Gohir.A12G021500, Gohir.A13G146200, Gohir.A13G147033, Gohir.A13G189700, Gohir.D01G049400, Gohir.D02G041000, Gohir.D02G224100, Gohir.D07G015000, Gohir.D09G220700, Gohir.D12G022000, Gohir.D12G022100, Gohir.D13G151100, Gohir.D13G152056
